Organism: Allostella humosa. Proteins placed by automatic annotation (unreviewed entries).

Sub-pathway: isopentenyl diphosphate from 1-deoxy-D-xylulose 5-phosphate
Step 1 of 6: 1-deoxy-D-xylulose-5-phosphate reductoisomerase (EC 1.1.1.267). Genes: dxr (EDC65_0838, A0A3N1MKY2)
  2-C-methyl-D-erythritol 4-phosphate + NADP(+) = 1-deoxy-D-xylulose 5-phosphate + NADPH + H(+) [RHEA:13717]
Step 3 of 6: 4-(cytidine 5'-diphospho)-2-C-methyl-D-erythritol kinase (EC 2.7.1.148). Genes: ispE (EDC65_3487, A0A3N1KZC3)
  4-CDP-2-C-methyl-D-erythritol + ATP = 4-CDP-2-C-methyl-D-erythritol 2-phosphate + ADP + H(+) [RHEA:18437]
Step 4 of 6: 2-C-methyl-D-erythritol 2,4-cyclodiphosphate synthase (EC 4.6.1.12); 2-C-methyl-D-erythritol 4-phosphate cytidylyltransferase (EC 2.7.7.60). Genes: ispDF (EDC65_0749, A0A3N1ME55)
  4-CDP-2-C-methyl-D-erythritol 2-phosphate = 2-C-methyl-D-erythritol 2,4-cyclic diphosphate + CMP [RHEA:23864]
  2-C-methyl-D-erythritol 4-phosphate + CTP + H(+) = 4-CDP-2-C-methyl-D-erythritol + diphosphate [RHEA:13429]
Step 5 of 6: (E)-4-hydroxy-3-methylbut-2-enyl-diphosphate synthase (flavodoxin) (EC 1.17.7.3). Genes: ispG (EDC65_1854, A0A3N1M9Z8)
  (2E)-4-hydroxy-3-methylbut-2-enyl diphosphate + oxidized [flavodoxin] + H2O + 2 H(+) = 2-C-methyl-D-erythritol 2,4-cyclic diphosphate + reduced [flavodoxin] [RHEA:43604]
Step 6 of 6: 4-hydroxy-3-methylbut-2-enyl diphosphate reductase (EC 1.17.7.4). Genes: ispH (EDC65_5399, A0A3N1KKX7)
  dimethylallyl diphosphate + 2 oxidized [2Fe-2S]-[ferredoxin] + H2O = (2E)-4-hydroxy-3-methylbut-2-enyl diphosphate + 2 reduced [2Fe-2S]-[ferredoxin] + 2 H(+) [RHEA:24825]
  isopentenyl diphosphate + 2 oxidized [2Fe-2S]-[ferredoxin] + H2O = (2E)-4-hydroxy-3-methylbut-2-enyl diphosphate + 2 reduced [2Fe-2S]-[ferredoxin] + 2 H(+) [RHEA:24488]

Pathway: isopentenyl diphosphate biosynthesis via DXP pathway (isoprenoid biosynthesis) in Allostella humosa.
